Organism: Cucumis sativus
Source: CucumberCyc enzyme list, placed on PMN pathways by enzyme name (computationally predicted pathway/genome database)

Steps:
1. L-aspartate + dioxygen => H+ + 2-iminosuccinate + hydrogen peroxide (EC 1.4.3.16)
   enzyme: L-aspartate oxidase, encoded by Cucsa.011560
2. 2-iminosuccinate + glycerone phosphate => quinolinate + 2 H2O + phosphate (EC 2.5.1.72)
   enzyme: quinolinate synthase, encoded by Cucsa.098860
3. 5-phospho-α-D-ribose 1-diphosphate + quinolinate + 2 H+ => β-nicotinate D-ribonucleotide + diphosphate + CO2 (EC 2.4.2.19)
   enzyme: quinolinate phosphoribosyltransferase (decarboxylating), encoded by Cucsa.223220, Cucsa.145090
4. β-nicotinate D-ribonucleotide + ATP + H+ => nicotinate adenine dinucleotide + diphosphate (EC 2.7.7.18)
   enzyme: nicotinate-mononucleotide adenylyltransferase, encoded by Cucsa.042140
5. ammonium + ATP + nicotinate adenine dinucleotide => H+ + AMP + diphosphate + NAD+ (EC 6.3.1.5)
   no enzyme is linked to this step in the database
6. ATP + nicotinate adenine dinucleotide + L-glutamine + H2O => H+ + L-glutamate + AMP + diphosphate + NAD+ (EC 6.3.5.1)
   enzyme: NAD+ synthetase, glutamine dependent, encoded by Cucsa.303930
   follows step 4

Genes (6): Cucsa.011560, Cucsa.098860, Cucsa.223220, Cucsa.145090, Cucsa.042140, Cucsa.303930

Pathway name: NAD de novo biosynthesis I (from aspartate)

Identifier: PYRIDNUCSYN-PWY
Synonyms: nicotinamide adenine dinucleotide biosynthesis
Pathway class: NAD Biosynthesis
Evidence in the reference record: experimental

Summary (from the reference record of this pathway):
General background Nicotinamide adenine dinucleotide (NAD) and its phosphorylated derivative, nicotinamide adenine dinucleotide phosphate (NADP) are two of the most important coenzymes in redox reactions in the cell. Generally, NAD is involved in catabolic reactions, while NADP is involved in anabolic reactions. Because of the positive charge on the nitrogen atom in the nicotinamide ring, the oxidized forms of these compounds are often depicted as NAD+ and NADP+, respectively. Most oxidation reactions in cells are accomplished by the removal of hydrogen atoms. In reactions where NAD or NADP participate, two hydrogen atoms are typically removed from the substrate. During the reduction of NAD+ (or NADP+) the molecule acquires two electrons and one proton, while the second proton is released into the medium. Thus a typical reaction involving NAD is in the form: NAD+ + 2H -> NADH + H+ Additional roles for NAD in the cell have been suggested, including involvement in transcriptional regulation, longevity, and age-associated diseases. In yeast, it has been shown that NAD affects longevity and transcriptional silencing through the regulation of the Sir2p family of NAD-dependent deacetylases [PMID 12648681, 14724176]. NAD is synthesized via two major pathway families in both prokaryotic and eukaryotic systems; the de novo pathway, and the salvage pathway. About this pathway As a general rule, most prokaryotes utilize the aspartate de novo pathway, in which the nicotinate moiety of NAD is synthesized from aspartate [PMID 11153263], while in eukaryotes, the de novo pathway starts with tryptophan [PMID 12062417] (NAD de novo biosynthesis II (from tryptophan)). The first attempt to elucidate a procaryotic pathway to NAD was reported by Ortega and Brown in 1960 [PMID 13731310]. They implicated (incorrectly) glycerol and a dicarboxylic acid as precursors in the synthesis of the pyridine ring of NAD in E. coli. Subsequent work by Chandler et al. [PMID 4321550] established that L-aspartate is the dicarboxylic acid precursor. Suzuki et al., in 1973, established that the three carbon precursor is dihydroxyacetone phosphate (DHAP) and not glycerol [PMID 4351074]. In addition, Andreoli et al demonstrated that quinolinate was a key intermediate in this pathway [PMID 14013029]. Eventually it became clear that quinolinate is indeed a precursor, not only in this pathway, but in all known NAD biosynthetic pathways. In plants: In plants current evidence strongly supports the NAD biosynthetic route from L-aspartate. However, the finding of gene homologs encoding enzymes of the early steps in the kynurenine pathway (NAD de novo biosynthesis II (from tryptophan) in the genome sequence of rice (Oryza sativa) does not rule out this pathway in monocotyledones and remains to be further investigated [PMID 16698895] [PMID 14977569]. The genome of the dicotyledonous plant Arabidopsis thaliana contains homologs to all genes that encode enzymatic steps in the corresponding bacterial pathway (this pathway). Many of those homologous sequences are found in cDNA databases [PMID 14593172] which indicates their transcription and functional role as protein encoding genes. The first reaction is the conversion of L-aspartate to iminoaspartate catalyzed by the L-aspartate oxidase (AO). This enzyme has been partially purified from cotton [PMID 6338879]. The cDNA has also been isolated from Arabidopsis thaliana and its molecular function confirmed through functional complementation of L-aspartate oxidase deficient E. coli mutants (nadB-) [PMID 16698895]. It should be pointed out that the catalyzed reaction differs from the enzyme of the same name, assigned to EC 1.4.3.16, which deaminates L-aspartate forming oxaloacetate and NH3. Comparable to the L-aspartate oxidase of Arabidopsis thaliana the quinolinate synthase (QS) of this plant has been identified using a genomic approach. It could be demonstrated that the recombinant protein complemented quinolinate synthase deficient E. coli mutants (nadA-) as well as the embryo-lethal phenotype of the homozygous allele in Arabidopsis [PMID 16698895]. The third reaction in the early steps of NAD biosynthesis from L-aspartate is catalyzed by quinolinate phosphoribosyltransferase (QPRtase) which has been isolated and characterized from different plants [PMID 4422841] [PMID 11198422] [PMID 16698895]. The enzyme catalyzes the formation of nicotinate mononucleotide (NaMN) the first intermediate that is also a component of the NAD recycling cycle [PMID 16714307]. The activity of the last two enzymes of the pathway, nicotinic-acid mononucleotide adenylyltransferase (NaMN-AT) and NAD synthase (NAD-S) has been determined in tobacco. For Arabidopsis thaliana those enzymes have been shown to exist as homologs in the genome, each of them encoded by a single gene [PMID 16698895] [PMID 14977569] but their biochemical function remains to be confirmed.
